MapMan bin: Carbohydrate metabolism > starch metabolism > degradation > dephosphorylation > phosphoglucan phosphatase (SEX4)
Species: Chenopodium quinoa
Database: MapMan bin assignment (MapMan store resource 546)
Identifier: 3.2.3.2.1
Parent bin: Carbohydrate metabolism > starch metabolism > degradation > dephosphorylation

Genes assigned to this bin (1):
- aur62002705-ra
